Usp2
Organism: Rattus norvegicus (translated from human by orthology)
Evidence: text mining, prediction, high-throughput screens or automatic expansion of pathway diagrams; not curated as such by hand
Identifier: Q5U349
Protein name: Ubiquitin carboxyl-terminal hydrolase 2

Text-mined or predicted regulation:
1. Clock induces transcription of Usp2 [ExTRI; PMID 12865428]
2. Transcription factors without a cited paper, each regulates transcription of Usp2: A0A8I5ZMQ8 [ENCODE-proximal, PAZAR, DoRothEA confidence D]; A6KC47, Egr1, Esr1, Ets1, Fos, Foxa1, Gata3, Hnf4a, Tfap2c [PAZAR, DoRothEA confidence D]; A6KCI3, Atf7, E2f6, Foxj2, Mxi1, Nfyb, Nrf1, Rfx1, Satb1, Tfdp1, Zfp318 [ReMap, DoRothEA confidence D]; E2f4 [HOCOMOCO, JASPAR, PAZAR, DoRothEA confidence C]